L-proline biosynthesis in Pseudidiomarina sediminum

Class: Amino-acid biosynthesis. Proteins placed by automatic annotation (unreviewed entries).

Sub-pathway: L-glutamate 5-semialdehyde from L-glutamate
Step 1 of 2: glutamate 5-kinase (EC 2.7.2.11). Genes: proB (CWI80_07170, A0A432Z386)
  L-glutamate + ATP = L-glutamyl 5-phosphate + ADP [RHEA:14877]
Step 2 of 2: glutamate-5-semialdehyde dehydrogenase (EC 1.2.1.41). Genes: proA (CWI80_07165, A0A432Z363)
  L-glutamate 5-semialdehyde + phosphate + NADP(+) = L-glutamyl 5-phosphate + NADPH + H(+) [RHEA:19541]

Sub-pathway: L-proline from L-glutamate 5-semialdehyde
Step 1 of 1: pyrroline-5-carboxylate reductase (EC 1.5.1.2). Genes: proC (CWI80_07220, A0A432Z395)
  L-proline + NAD(+) = (S)-1-pyrroline-5-carboxylate + NADH + 2 H(+) [RHEA:14105]
  L-proline + NADP(+) = (S)-1-pyrroline-5-carboxylate + NADPH + 2 H(+) [RHEA:14109]
